A KEGG organism pathway
Organism: Croceibacter atlanticus (Prokaryotes > Bacteria > Bacteroidota > Croceibacter)
The steps and any description are KEGG's general ones. This genome's genes are matched to them by orthology.

[Reaction sequence 1]
1) D-Glucose 1-phosphate => dTDP-glucose. dTTP + D-Glucose 1-phosphate <=> Diphosphate + dTDP-glucose (R02328, EC 2.7.7.24). Catalysed by glucose-1-phosphate thymidylyltransferase: CA2559_03545, CA2559_13103.
2) dTDP-glucose => dTDP-4-oxo-6-deoxy-D-glucose. dTDP-glucose <=> dTDP-4-oxo-6-deoxy-D-glucose + H2O (R06513, EC 4.2.1.46). Catalysed by dTDP-glucose 4,6-dehydratase: CA2559_02955, CA2559_13118.
3) dTDP-4-oxo-6-deoxy-D-glucose <=> dTDP-4-dehydro-beta-L-rhamnose (R06514, EC 5.1.3.13). Catalysed by dTDP-4-dehydrorhamnose 3,5-epimerase: CA2559_13113.
4) dTDP-4-dehydro-beta-L-rhamnose => dTDP-L-rhamnose. dTDP-L-rhamnose + NADP+ <=> dTDP-4-dehydro-beta-L-rhamnose + NADPH + H+ (R02777, EC 1.1.1.133). Catalysed by dTDP-4-dehydrorhamnose reductase: CA2559_13108.

The pathway described above: Polyketide sugar unit biosynthesis - Croceibacter atlanticus
KEGG pathway cat00523
Class: Metabolism > Metabolism of terpenoids and polyketides

[Modules complete in this genome]
dTDP-L-Rha biosynthesis, Glc-1P => dTDP-L-Rha (M00793)
